UDP-N-acetyl-alpha-D-glucosamine biosynthesis in Lachancea meyersii CBS 8951

Class: Nucleotide-sugar biosynthesis. Proteins placed by automatic annotation (unreviewed entries).

Sub-pathway: N-acetyl-alpha-D-glucosamine 1-phosphate from alpha-D-glucosamine 6-phosphate (route I)
Step 1 of 2: glucosamine-phosphate N-acetyltransferase (EC 2.3.1.4). Genes: LAME_0A03070G (A0A1G4INL0)
  D-glucosamine 6-phosphate + acetyl-CoA = N-acetyl-D-glucosamine 6-phosphate + CoA + H(+) [RHEA:10292]
Step 2 of 2: phosphoacetylglucosamine mutase (EC 5.4.2.3). Genes: LAME_0D10946G (A0A1G4JC72)
  N-acetyl-alpha-D-glucosamine 1-phosphate = N-acetyl-D-glucosamine 6-phosphate [RHEA:23804]

Sub-pathway: alpha-D-glucosamine 6-phosphate from D-fructose 6-phosphate
Step 1 of 1: glutamine--fructose-6-phosphate transaminase (isomerizing) (EC 2.6.1.16). Genes: LAME_0G16578G (A0A1G4KB71)
  D-fructose 6-phosphate + L-glutamine = D-glucosamine 6-phosphate + L-glutamate [RHEA:13237]
